Organism: Cannabis sativa

Inferred computationally, by protein orthology, from the curated rice pathway; names of forms and residue numbers follow that pathway's proteins.

Steps in order:

1. Adenosylmethionine decarboxylase
Inputs: AdoMet
Outputs: CO2 + dc-AdoMet
Compartment: cytosol
Enzyme or catalyst: evm.TU.08.301, adenosylmethionine decarboxylase activity (EC 4.1.1.50)
Where:
  AdoMet = S-adenosyl-L-methionine zwitterion
  dc-AdoMet = S-adenosylmethioninaminium
Followed by: step 2
Leads on, in another pathway, to: Spermidine synthase

2. Spermine synthase
Inputs: dc-AdoMet + SPM
Outputs: 5'-methylthioadenosine + SPN
Compartment: cytosol
Enzyme or catalyst: LOC115716589, spermine synthase activity (EC 2.5.1.22)
Where:
  SPM = spermidine(3+)
  5'-methylthioadenosine = 5'-S-methyl-5'-thioadenosine
  SPN = spermine(4+)

Members (2): LOC115716589, evm.TU.08.301

Pathway: Spermine biosynthesis
Plant Reactome R-CSC-1119317; GO: spermine biosynthetic process (GO:0006597)

Parent pathway: Amine and polyamine biosynthesis